XMP biosynthesis via de novo pathway in Pseudidiomarina piscicola

Class: Purine metabolism. Proteins placed by automatic annotation (unreviewed entries).

Sub-pathway: XMP from IMP
Step 1 of 1: IMP dehydrogenase (EC 1.1.1.205). Genes: guaB_2 (PSI9734_01935, A0A6S6WLA6)
  IMP + NAD(+) + H2O = XMP + NADH + H(+) [RHEA:11708]
